Asparagine biosynthesis in Fretibacterium fastidiosum SGP1

Genome GCF_000210715.1 (Synergistota); 1 of 2 orthologous groups present.

- AsnB, Asparagine synthetase B (glutamine-hydrolyzing) (COG0367; EC 6.3.5.4): SY1_RS10700 (WP_208873775.1, 427 aa)
  L-aspartate + L-glutamine + ATP + H2O = L-asparagine + L-glutamate + AMP + diphosphate + H(+)
Not found in this genome: AsnA (COG2502)
